Glutathione metabolism - Luteibacter flocculans
KEGG pathway lfl00480
Organism: Luteibacter flocculans (Prokaryotes > Bacteria > other Gammaproteobacteria > Luteibacter)
Projected from a reference pathway through KEGG orthologs, so not all of it need apply to this organism.
Class: Metabolism > Metabolism of other amino acids

[Glutathione biosynthesis, glutamate => glutathione (module M00118, complete in this genome)]
(1) L-Glutamate => gamma-L-Glutamyl-L-cysteine. ATP + L-Glutamate + L-Cysteine <=> ADP + Orthophosphate + gamma-L-Glutamyl-L-cysteine (R00894, EC 6.3.2.2). Catalysed by glutamate---cysteine ligase: IM816_16990.
(2) gamma-L-Glutamyl-L-cysteine => Glutathione. ATP + gamma-L-Glutamyl-L-cysteine + Glycine <=> ADP + Orthophosphate + Glutathione (R00497, EC 6.3.2.3). Catalysed by glutathione synthase: gshB (IM816_13130).

[Further reactions]
* NADPH + Glutathione disulfide => NADP+ + Glutathione. 2 Glutathione + NADP+ <=> Glutathione disulfide + NADPH + H+ (R00115, EC 1.8.1.7). Catalysed by glutathione reductase (NADPH): gorA (IM816_12175).
* Glutathione => Glutathione disulfide. Hydrogen peroxide + 2 Glutathione <=> Glutathione disulfide + 2 H2O (R00274, EC 1.11.1.9). Catalysed by glutathione peroxidase: IM816_07835.
* Glutathione => Cys-Gly + L-Glutamate. Glutathione + H2O <=> Cys-Gly + L-Glutamate (R00494, EC 3.4.19.13). Catalysed by gamma-glutamyltranspeptidase / glutathione hydrolase: ggt (IM816_13535).
* Cys-Gly => Glycine + L-Cysteine. Cys-Gly + H2O <=> L-Cysteine + Glycine (R00899, EC 3.4.11.1, 3.4.11.2). Catalysed by leucyl aminopeptidase: IM816_02495, IM816_13890; aminopeptidase N: pepN (IM816_01045).
* Glutathione + L-Amino acid => (5-L-Glutamyl)-L-amino acid + Cys-Gly. Glutathione + L-Amino acid <=> Cys-Gly + (5-L-Glutamyl)-L-amino acid (R01262, EC 2.3.2.2). Catalysed by gamma-glutamyltranspeptidase / glutathione hydrolase: ggt.
* RX + Glutathione => R-S-Glutathione. RX + Glutathione <=> Halide + R-S-Glutathione (R03522, EC 2.5.1.18). Catalysed by glutathione S-transferase: IM816_12250, IM816_16240, IM816_16680, IM816_18385.
* R-S-Glutathione => R-S-Cysteinylglycine + L-Glutamate. R-S-Glutathione + H2O <=> R-S-Cysteinylglycine + L-Glutamate (R03916, EC 2.3.2.2). Catalysed by gamma-glutamyltranspeptidase / glutathione hydrolase: ggt.
* R-S-Cysteinylglycine => S-Substituted L-cysteine + Glycine. R-S-Cysteinylglycine + H2O <=> S-Substituted L-cysteine + Glycine (R04951, EC 3.4.11.1, 3.4.11.2). Catalysed by leucyl aminopeptidase: IM816_02495, IM816_13890; aminopeptidase N: pepN.
* Glutathione => Glutathione disulfide. 2 Glutathione + ROOH <=> Glutathione disulfide + H2O + ROH (R12578, EC 1.11.1.27). Catalysed by glutaredoxin/glutathione-dependent peroxiredoxin: IM816_10830.
* NADP+ => NADPH. Isocitrate + NADP+ <=> 2-Oxoglutarate + CO2 + NADPH + H+ (R00267, EC 1.1.1.42). Catalysed by isocitrate dehydrogenase: IM816_01450.
* NADP+ => NADPH. 6-Phospho-D-gluconate + NADP+ <=> D-Ribulose 5-phosphate + CO2 + NADPH + H+ (R01528, EC 1.1.1.44). Catalysed by 6-phosphogluconate dehydrogenase: gnd (IM816_07065), gndA (IM816_10365).
* NADP+ => NADPH. beta-D-Glucose 6-phosphate + NADP+ <=> D-Glucono-1,5-lactone 6-phosphate + NADPH + H+ (R02736, EC 1.1.1.363, 1.1.1.49). Catalysed by glucose-6-phosphate 1-dehydrogenase: zwf (IM816_00520), IM816_03550.
* Putrescine => Spermidine. S-Adenosylmethioninamine + Putrescine <=> 5'-Methylthioadenosine + Spermidine (R01920, EC 2.5.1.16). Catalysed by spermidine synthase: speE (IM816_00845).
* Cadaverine => Aminopropylcadaverine. S-Adenosylmethioninamine + Cadaverine <=> 5'-Methylthioadenosine + Aminopropylcadaverine (R08359, EC 2.5.1.16). Catalysed by spermidine synthase: speE.

[Modules complete in this genome]
* Glutathione biosynthesis, glutamate => glutathione (M00118)
